# Chromatin organisation > nucleosome remodeling > other chromatin remodeling activities > SSO1653-like group > chromatin remodeling factor (ERCC6)

Organism: Micromonas commoda
Source: MapMan bin assignment (PLAZA 5.0)

Genes assigned to this bin (1):
- MCO05G027

Identifier: 12.4.8.2.3
Parent bin: Chromatin organisation > nucleosome remodeling > other chromatin remodeling activities > SSO1653-like group
